Pathway: Biotin metabolism - Thiothrix subterranea
KEGG pathway tsb00780
Organism: Thiothrix subterranea (Prokaryotes > Bacteria > other Gammaproteobacteria > Thiothrix)
Derived from the reference map by orthology, which does not show that the pathway is active here.
Class: Metabolism > Metabolism of cofactors and vitamins

Biotin (vitamin H or vitamin B7) is the essential cofactor of biotin-dependent carboxylases, such as pyruvate carboxylase and acetyl-CoA carboxylase. Mammals cannot synthesize biotin, while in bacteria, fungi, and plants it is synthesized from pimelate thioester through different pathways. In E. coli and many organisms, pimelate thioester is derived from malonyl-ACP. The pathway starts with the methylation to malonyl-ACP methyl ester, followed by the fatty acid chain elongation cycle to form pimeloyl-ACP methyl ester, which is then demethylated to form pimeloyl-ACP. Pimeloyl-ACP is converted to biotin through the final four steps in the biotin bicyclic ring assembly, which are conserved among biotin-producing organisms. In B. subtilis, biotin is derived from pimeloyl-ACP formed by oxidative cleavage of long-chain acyl-ACPs. Some bacteria synthesize biotin from pimeloyl-CoA derived from pimelate. Biotin is covalently attached to biotin-dependent carboxylase by biotin protein ligase, also known as holocarboxylase synthase in mammals, to form an active holocarboxylase. After degradation of the biotinylated carboxylase into biocytin, it is further degraded by biotinidase to release free biotin, which is recycled in holocarboxylase synthesis. Biotin is catabolized by beta-oxidation of the valeric acid side chain or oxidation of sulfur in the heterocyclic ring.

## Pimeloyl-ACP biosynthesis, BioC-BioH pathway, malonyl-ACP => pimeloyl-ACP (module M00572, complete in this genome)
(1) Malonyl-[acyl-carrier protein] => Malonyl-[acp] methyl ester. S-Adenosyl-L-methionine + Malonyl-[acyl-carrier protein] <=> S-Adenosyl-L-homocysteine + Malonyl-[acp] methyl ester (R09543, EC 2.1.1.197). Catalysed by malonyl-CoA O-methyltransferase: bioC (HMY34_00595).
(2) Malonyl-[acp] methyl ester => 3-Ketoglutaryl-[acp] methyl ester. Malonyl-[acp] methyl ester + Malonyl-[acyl-carrier protein] <=> 3-Ketoglutaryl-[acp] methyl ester + CO2 + Acyl-carrier protein (R10115, EC 2.3.1.179). Catalysed by 3-oxoacyl-[acyl-carrier-protein] synthase II: fabF (HMY34_19715).
(3) 3-Ketoglutaryl-[acp] methyl ester => 3-Hydroxyglutaryl-[acp] methyl ester. 3-Ketoglutaryl-[acp] methyl ester + NADPH + H+ <=> 3-Hydroxyglutaryl-[acp] methyl ester + NADP+ (R10116, EC 1.1.1.100). Catalysed by 3-oxoacyl-[acyl-carrier protein] reductase: HMY34_11835, fabG (HMY34_19725).
(4) 3-Hydroxyglutaryl-[acp] methyl ester => Enoylglutaryl-[acp] methyl ester. 3-Hydroxyglutaryl-[acp] methyl ester <=> Enoylglutaryl-[acp] methyl ester + H2O (R10117, EC 4.2.1.59). Catalysed by 3-hydroxyacyl-[acyl-carrier-protein] dehydratase: fabZ (HMY34_16030).
(5) Enoylglutaryl-[acp] methyl ester => Glutaryl-[acp] methyl ester. Enoylglutaryl-[acp] methyl ester + NADPH + H+ <=> Glutaryl-[acp] methyl ester + NADP+ (R10118, EC 1.3.1.10). Catalysed by enoyl-[acyl-carrier protein] reductase I: HMY34_14575.
(6) Glutaryl-[acp] methyl ester => 3-Ketopimeloyl-[acp] methyl ester. Glutaryl-[acp] methyl ester + Malonyl-[acyl-carrier protein] <=> 3-Ketopimeloyl-[acp] methyl ester + CO2 + Acyl-carrier protein (R10119, EC 2.3.1.179). Catalysed by 3-oxoacyl-[acyl-carrier-protein] synthase II: fabF.
(7) 3-Ketopimeloyl-[acp] methyl ester => 3-Hydroxypimeloyl-[acp] methyl ester. 3-Ketopimeloyl-[acp] methyl ester + NADPH + H+ <=> 3-Hydroxypimeloyl-[acp] methyl ester + NADP+ (R10120, EC 1.1.1.100). Catalysed by 3-oxoacyl-[acyl-carrier protein] reductase: HMY34_11835, fabG.
(8) 3-Hydroxypimeloyl-[acp] methyl ester => Enoylpimeloyl-[acp] methyl ester. 3-Hydroxypimeloyl-[acp] methyl ester <=> Enoylpimeloyl-[acp] methyl ester + H2O (R10121, EC 4.2.1.59). Catalysed by 3-hydroxyacyl-[acyl-carrier-protein] dehydratase: fabZ.
(9) Enoylpimeloyl-[acp] methyl ester => Pimeloyl-[acyl-carrier protein] methyl ester. Enoylpimeloyl-[acp] methyl ester + NADPH + H+ <=> Pimeloyl-[acyl-carrier protein] methyl ester + NADP+ (R10122, EC 1.3.1.10). Catalysed by enoyl-[acyl-carrier protein] reductase I: HMY34_14575.
(10) Pimeloyl-[acyl-carrier protein] methyl ester => Pimeloyl-[acyl-carrier protein]. Pimeloyl-[acyl-carrier protein] methyl ester + H2O <=> Pimeloyl-[acyl-carrier protein] + Methanol (R09725, EC 3.1.1.85). Catalysed by pimeloyl-[acyl-carrier protein] methyl ester esterase: HMY34_00610.

## Biotin biosynthesis, pimeloyl-ACP/CoA => biotin (module M00123, complete in this genome)
(1) Pimeloyl-[acyl-carrier protein] => 8-Amino-7-oxononanoate. Pimeloyl-[acyl-carrier protein] + L-Alanine <=> 8-Amino-7-oxononanoate + Acyl-carrier protein + CO2 (R10124, EC 2.3.1.47). Catalysed by 8-amino-7-oxononanoate synthase: bioF (HMY34_10080).
(2) New starting compound: Pimeloyl-CoA => 8-Amino-7-oxononanoate. Pimeloyl-CoA + L-Alanine <=> 8-Amino-7-oxononanoate + CoA + CO2 (R03210, EC 2.3.1.47). Catalysed by 8-amino-7-oxononanoate synthase: bioF.
(3) 8-Amino-7-oxononanoate => 7,8-Diaminononanoate. S-Adenosyl-L-methionine + 8-Amino-7-oxononanoate <=> S-Adenosyl-4-methylthio-2-oxobutanoate + 7,8-Diaminononanoate (R03231, EC 2.6.1.62). Catalysed by adenosylmethionine---8-amino-7-oxononanoate aminotransferase: bioA (HMY34_18235).
(4) 7,8-Diaminononanoate => Dethiobiotin. ATP + 7,8-Diaminononanoate + CO2 <=> ADP + Orthophosphate + Dethiobiotin (R03182, EC 6.3.3.3). Catalysed by dethiobiotin synthetase: bioD (HMY34_10925).
(5) Dethiobiotin => Biotin. Dethiobiotin + Sulfur donor + 2 S-Adenosyl-L-methionine + 2 e- + 2 H+ <=> Biotin + 2 L-Methionine + 2 5'-Deoxyadenosine (R01078, EC 2.8.1.6). Catalysed by biotin synthase: bioB (HMY34_06550).

## Further reactions
* 8-Amino-7-(carboxyamino)nonanoate => Dethiobiotin. 8-Amino-7-(carboxyamino)nonanoate + ATP <=> Dethiobiotin + ADP + Orthophosphate (R12934, EC 6.3.3.3). Catalysed by dethiobiotin synthetase: bioD.
* Biotin => Biotinyl-5'-AMP. ATP + Biotin <=> Diphosphate + Biotinyl-5'-AMP (R01074, EC 6.3.4.15). Catalysed by BirA family transcriptional regulator, biotin operon repressor / biotin---[acetyl-CoA-carboxylase] ligase: HMY34_04945.
* Biotinyl-5'-AMP => Holo-[carboxylase]. Biotinyl-5'-AMP + Apo-[carboxylase] <=> AMP + Holo-[carboxylase] (R05145, EC 6.3.4.15). Catalysed by BirA family transcriptional regulator, biotin operon repressor / biotin---[acetyl-CoA-carboxylase] ligase: HMY34_04945.

## Modules complete in this genome
* Biotin biosynthesis, pimeloyl-ACP/CoA => biotin (M00123)
* Pimeloyl-ACP biosynthesis, BioC-BioH pathway, malonyl-ACP => pimeloyl-ACP (M00572)
